# Fructose and mannose metabolism - Neoundibacterium parvum
KEGG pathway upv00051
Organism: Neoundibacterium parvum (Prokaryotes > Bacteria > Betaproteobacteria > Neoundibacterium)
Derived from the reference map by orthology, which does not show that the pathway is active here.
Class: Metabolism > Carbohydrate metabolism

GDP-Man biosynthesis, Fru-6P => GDP-Man (module M01000, complete in this genome):
1) D-Fructose 6-phosphate <=> D-Mannose 6-phosphate. D-Mannose 6-phosphate <=> D-Fructose 6-phosphate (R00772, EC 5.3.1.8). Catalysed by mannose-1-phosphate guanylyltransferase / mannose-6-phosphate isomerase: EJN92_02220, EJN92_06770.
2) D-Mannose 6-phosphate <=> D-Mannose 1-phosphate (R01818, EC 5.4.2.8). Catalysed by phosphomannomutase / phosphoglucomutase: EJN92_14290.
3) D-Mannose 1-phosphate => GDP-mannose. GTP + D-Mannose 1-phosphate <=> Diphosphate + GDP-mannose (R00885, EC 2.7.7.13). Catalysed by mannose-1-phosphate guanylyltransferase / mannose-6-phosphate isomerase: EJN92_02220, EJN92_06770.

GDP-6-deoxy-Tal biosynthesis, GDP-Man => GDP-6-deoxy-Tal (module M01019, complete in this genome):
1) GDP-mannose => GDP-4-dehydro-6-deoxy-D-mannose. GDP-mannose <=> GDP-4-dehydro-6-deoxy-D-mannose + H2O (R00888, EC 4.2.1.47). Catalysed by GDPmannose 4,6-dehydratase: gmd (EJN92_06820).
2) GDP-4-dehydro-6-deoxy-D-mannose => GDP-6-deoxy-D-talose. GDP-6-deoxy-D-talose + NAD+ <=> GDP-4-dehydro-6-deoxy-D-mannose + NADH + H+ (R03396, EC 1.1.1.135). Catalysed by GDP-6-deoxy-D-talose 4-dehydrogenase: EJN92_06825. Alternatively: GDP-6-deoxy-D-talose + NADP+ <=> GDP-4-dehydro-6-deoxy-D-mannose + NADPH + H+ (R03398, EC 1.1.1.135). Catalysed by GDP-6-deoxy-D-talose 4-dehydrogenase: EJN92_06825.

Further reactions:
D-Fructose 6-phosphate => D-Fructose 1,6-bisphosphate. ATP + D-Fructose 6-phosphate <=> ADP + D-Fructose 1,6-bisphosphate (R00756, EC 2.7.1.11). Catalysed by ATP-dependent phosphofructokinase / diphosphate-dependent phosphofructokinase: EJN92_06150, EJN92_11610.
D-Fructose 1,6-bisphosphate => D-Fructose 6-phosphate. D-Fructose 1,6-bisphosphate + H2O <=> D-Fructose 6-phosphate + Orthophosphate (R00762, EC 3.1.3.11). Catalysed by fructose-1,6-bisphosphatase I: EJN92_03665.
D-Fructose 6-phosphate <=> D-Fructose 1,6-bisphosphate. Diphosphate + D-Fructose 6-phosphate <=> Orthophosphate + D-Fructose 1,6-bisphosphate (R00764, EC 2.7.1.90). Catalysed by ATP-dependent phosphofructokinase / diphosphate-dependent phosphofructokinase: EJN92_06150, EJN92_11610.
D-Fructose 1,6-bisphosphate <=> D-Glyceraldehyde 3-phosphate. D-Fructose 1,6-bisphosphate <=> Glycerone phosphate + D-Glyceraldehyde 3-phosphate (R01068, EC 4.1.2.13). Catalysed by fructose-bisphosphate aldolase, class II: EJN92_02495.
D-Glyceraldehyde 3-phosphate <=> Glycerone phosphate (R01015, EC 5.3.1.1). Catalysed by triosephosphate isomerase (TIM): EJN92_01700.
D-Fructose 1-phosphate <=> Glycerone phosphate + D-Glyceraldehyde (R02568, EC 4.1.2.13). Catalysed by fructose-bisphosphate aldolase, class II: EJN92_02495.
D-Mannose => D-Mannose 6-phosphate. Protein N(pi)-phospho-L-histidine + D-Mannose <=> Protein histidine + D-Mannose 6-phosphate (R02630, EC 2.7.1.191). Catalysed by mannose PTS system EIIA component: EJN92_06930.

Modules complete in this genome:
GDP-Man biosynthesis, Fru-6P => GDP-Man (M01000)
GDP-6-deoxy-Tal biosynthesis, GDP-Man => GDP-6-deoxy-Tal (M01019)
